L-arginine biosynthesis in Ptilorrhoa leucosticta

Class: Amino-acid biosynthesis. Proteins placed by automatic annotation (unreviewed entries).

Other members. Genes: Ass1 (PTILEU_R15192, A0A7K8MIG6)
